A KEGG organism pathway
Organism: Phyllostomus discolor (pale spear-nosed bat) (Eukaryotes > Animals > Mammals > Chiroptera)
Genes are placed on KEGG's reference pathway by orthology. The organism may not use every step.

[Interactions and regulation (reference wiring, genes placed by orthology)]
  LIF activates LIFR/IL6ST.
  LIFR/IL6ST activates JAK1/JAK2/JAK3, GRB2 and PIK3CA group (PIK3CA, PIK3CD, PIK3CB, PIK3R3, PIK3R1, PIK3R2).
  PIK3CA group indirectly activates AKT1/AKT2/AKT3.
  GRB2 indirectly activates MAP2K1/MAP2K2.
  MAP2K1/MAP2K2 activates MAPK3/MAPK1 by phosphorylation.
  MAPK3/MAPK1 inhibits TBX3.
  TBX3 induces expression of NANOG.
  NANOG induces expression of POU5F1/114492309 [POU5F]/114505241 [POU5F].
  POU5F1/114492309 [POU5F]/114505241 [POU5F] induces expression of SOX2.
  SOX2 induces expression of NANOG.
  JAK1/JAK2/JAK3 activates STAT3.
  STAT3 induces expression of KLF4 and MYC.
  KLF4 induces expression of SOX2.
  INHBA group (INHBA, INHBB, INHBC, INHBE) activates ACVR1B group (ACVR1B, ACVR1C, ACVR2A, ACVR2B).
  ACVR1B group activates SMAD2/SMAD3.
  NODAL/114508797 [NODAL] activates ACVR1B group.
  BMP4 activates BMPR1A group (BMPR1A, BMPR1B, ACVR1, BMPR2).
  BMPR1A group activates SMAD1/SMAD5/SMAD9.
  BMPR1A group indirectly inhibits MAPK3/MAPK1 and MAPK14 group (MAPK14, MAPK13, MAPK12, MAPK11).
  SMAD1/SMAD5/SMAD9 induces expression of DUSP9 and ID2 group (ID2, ID4, 114506443 [ID1], 114506497 [ID1], 114506260 [ID2], 114497808 [ID3]).
  SMAD1/SMAD5/SMAD9 binds SMAD4.
  DUSP9 inhibits MAPK3/MAPK1.
  WNT1 group (WNT1, WNT2B, WNT2, WNT3, WNT3A, WNT4, WNT5A, WNT5B, WNT6, WNT7A, WNT7B, WNT8B, WNT8A, WNT9B, WNT9A, WNT10A, WNT10B, WNT11, WNT16) activates FZD2 group (FZD2, FZD3, FZD4, FZD8, FZD5, FZD6, FZD7, FZD1, FZD10, FZD9).
  FZD2 group activates DVL3/DVL1/DVL2.
  DVL3/DVL1/DVL2 inhibits GSK3B.
  GSK3B inhibits CTNNB1 by phosphorylation.
  CTNNB1 inhibits TCF3.
  TCF3 represses expression of ESRRB.
  The complex of APC/APC2 + AXIN1/AXIN2 + CTNNB1 activates TCF7.
  SMAD2/SMAD3 binds SMAD4.
  FGF2 activates FGFR1 group (FGFR1, FGFR2, FGFR3, FGFR4).
  FGFR1 group activates HRAS/KRAS/NRAS and PIK3CA group.
  HRAS/KRAS/NRAS activates RAF1.
  RAF1 activates MAP2K1/MAP2K2 by phosphorylation.
  IGF1 activates IGF1R.
  IGF1R activates PIK3CA group.
  WNT1 group activates FZD2 group.
  GSK3B inhibits MYC by phosphorylation.

[Genes]
  WNT2B (114488825): protein Wnt-2b [K00182]
  WNT2 (114508226): protein Wnt-2 [K00182]
  WNT3 (114502706): proto-oncogene Wnt-3 [K00312]
  WNT3A (114515231): protein Wnt-3a [K00312]
  WNT4 (114496757): protein Wnt-4 [K00408]
  WNT5A (114501285): protein Wnt-5a isoform X1 [K00444]
  WNT5B (114513012): protein Wnt-5b isoform X1 [K00444]
  WNT6 (114494424): protein Wnt-6 isoform X1 [K00445]
  WNT7A (114490486): protein Wnt-7a isoform X1 [K00572]
  WNT7B (114513331): protein Wnt-7b isoform X1 [K00572]
  WNT8B (114498019): protein Wnt-8b [K00714]
  WNT8A (114510401): protein Wnt-8a [K00714]
  PIK3CA (114490993): LOW QUALITY PROTEIN: phosphatidylinositol 4,5-bisphosphate 3-kinase catalytic subunit alpha isoform [K00922; EC 2.7.1.153]
  PIK3CD (114497407): phosphatidylinositol 4,5-bisphosphate 3-kinase catalytic subunit delta isoform isoform X1 [K00922; EC 2.7.1.153]
  PIK3CB (114501452): phosphatidylinositol 4,5-bisphosphate 3-kinase catalytic subunit beta isoform isoform X1 [K00922; EC 2.7.1.153]
  WNT9B (114503816): protein Wnt-9b [K01064]
  WNT9A (114515244): protein Wnt-9a isoform X1 [K01064]
  WNT10A (114495160): LOW QUALITY PROTEIN: protein Wnt-10a [K01357]
  WNT10B (114514165): protein Wnt-10b [K01357]
  WNT11 (114499625): protein Wnt-11 [K01384]
  WNT16 (114507813): protein Wnt-16 [K01558]
  APC (114493533): adenomatous polyposis coli protein isoform X1 [K02085]
  APC2 (114502890): adenomatous polyposis coli protein 2 isoform X3 [K02085]
  CTNNB1 (114502148): catenin beta-1 [K02105]
  AXIN1 (114496332): axin-1 isoform X2 [K02157]
  FZD2 (114503439): frizzled-2 [K02235]
  FZD3 (114503070): frizzled-3 isoform X1 [K02329]
  DVL3 (114490455): segment polarity protein dishevelled homolog DVL-3 isoform X3 [K02353]
  DVL1 (114497866): segment polarity protein dishevelled homolog DVL-1 isoform X2 [K02353]
  DVL2 (114514992): segment polarity protein dishevelled homolog DVL-2 isoform X3 [K02353]
  FZD4 (114499235): frizzled-4 [K02354]
  FZD8 (114492780): frizzled-8 [K02375]
  FZD5 (114495243): frizzled-5 [K02375]
  FZD6 (114514729): frizzled-6 [K02376]
  FZD7 (114494227): frizzled-7 [K02432]
  FZD1 (114507693): frizzled-1 [K02432]
  TCF7 (114509934): transcription factor 7 isoform X1 [K02620]
  PIK3R3 (114496100): phosphatidylinositol 3-kinase regulatory subunit gamma isoform X1 [K02649]
  PIK3R1 (114501063): phosphatidylinositol 3-kinase regulatory subunit alpha isoform X1 [K02649]
  PIK3R2 (114502559): phosphatidylinositol 3-kinase regulatory subunit beta [K02649]
  HRAS (114499504): GTPase HRas isoform X2 [K02833]
  FZD10 (114489789): frizzled-10 [K02842]
  FZD9 (114512526): frizzled-9 [K02842]
  GSK3B (114490568): glycogen synthase kinase-3 beta isoform X1 [K03083; EC 2.7.11.26]
  WNT1 (114512643): proto-oncogene Wnt-1 [K03209]
  FGFR1 (114508370): fibroblast growth factor receptor 1 isoform X5 [K04362; EC 2.7.10.1]
  GRB2 (114503433): growth factor receptor-bound protein 2 [K04364]
  RAF1 (114501905): RAF proto-oncogene serine/threonine-protein kinase [K04366; EC 2.7.11.1]
  MAP2K1 (114491735): dual specificity mitogen-activated protein kinase kinase 1 isoform X1 [K04368; EC 2.7.12.2]
  MAP2K2 (114503388): dual specificity mitogen-activated protein kinase kinase 2 [K04369; EC 2.7.12.2]
  MAPK3 (114496946): mitogen-activated protein kinase 3 [K04371; EC 2.7.11.24]
  MAPK1 (114510156): mitogen-activated protein kinase 1 [K04371; EC 2.7.11.24]
  MYC (114514698): myc proto-oncogene protein [K04377]
  AXIN2 (114502601): axin-2 [K04385]
  MAPK14 (114493876): mitogen-activated protein kinase 14 isoform X1 [K04441; EC 2.7.11.24]
  MAPK13 (114493878): mitogen-activated protein kinase 13 isoform X2 [K04441; EC 2.7.11.24]
  MAPK12 (114513098): mitogen-activated protein kinase 12 [K04441; EC 2.7.11.24]
  MAPK11 (114513304): mitogen-activated protein kinase 11 isoform X2 [K04441; EC 2.7.11.24]
  JAK2 (114496018): tyrosine-protein kinase JAK2 [K04447; EC 2.7.10.2]
  AKT1 (114492688): RAC-alpha serine/threonine-protein kinase [K04456; EC 2.7.11.1]
  AKT2 (114510957): RAC-beta serine/threonine-protein kinase [K04456; EC 2.7.11.1]
  AKT3 (114512350): RAC-gamma serine/threonine-protein kinase [K04456; EC 2.7.11.1]
  SMAD2 (114506330): LOW QUALITY PROTEIN: mothers against decapentaplegic homolog 2 [K04500]
  SMAD4 (114506309): mothers against decapentaplegic homolog 4 isoform X1 [K04501]
  BMP4 (114491821): bone morphogenetic protein 4 [K04662]
  NODAL (114496014): nodal homolog [K04666]
  114508797: nodal [K04666]
  INHBA (114507844): LOW QUALITY PROTEIN: inhibin beta A chain [K04667]
  114512415: left-right determination factor 1-like [K04668]
  ACVR2A (114495284): activin receptor type-2A isoform X1 [K04670; EC 2.7.11.30]
  BMPR2 (114495333): bone morphogenetic protein receptor type-2 isoform X1 [K04671; EC 2.7.11.30]
  BMPR1A (114495980): LOW QUALITY PROTEIN: bone morphogenetic protein receptor type-1A [K04673; EC 2.7.11.30]
  ACVR1 (114494035): activin receptor type-1 [K04675; EC 2.7.11.30]
  SMAD1 (114503343): mothers against decapentaplegic homolog 1 [K04676]
  114506443: DNA-binding protein inhibitor ID-1 [K04680]
  114506497: DNA-binding protein inhibitor ID-1 [K04680]
  STAT3 (114502756): signal transducer and activator of transcription 3 isoform X1 [K04692]
  LIFR (114507436): leukemia inhibitory factor receptor [K05058]
  IL6ST (114502072): interleukin-6 receptor subunit beta [K05060]
  IGF1R (114488551): insulin-like growth factor 1 receptor isoform X2 [K05087; EC 2.7.10.1]
  FGFR2 (114496712): fibroblast growth factor receptor 2 isoform X8 [K05093; EC 2.7.10.1]
  FGFR3 (114489924): fibroblast growth factor receptor 3 isoform X1 [K05094; EC 2.7.10.1]
  FGFR4 (114509287): fibroblast growth factor receptor 4 isoform X1 [K05095; EC 2.7.10.1]
  LIF (114510082): leukemia inhibitory factor [K05419]
  IGF1 (114513472): insulin-like growth factor I isoform X1 [K05459]
  KRAS (114512682): GTPase KRas isoform X1 [K07827]
  NRAS (114489186): GTPase NRas [K07828]
  ONECUT1 (114492689): hepatocyte nuclear factor 6 isoform X2 [K08026]
  PAX6 (114499585): paired box protein Pax-6 isoform X1 [K08031]
  ESRRB (114492712): steroid hormone receptor ERR2 [K08553]
  TCF3 (114502666): LOW QUALITY PROTEIN: transcription factor E2-alpha [K09063]
  HAND1 (114510081): heart- and neural crest derivatives-expressed protein 1 isoform X1 [K09071]
  NEUROG1 (114510440): neurogenin-1 [K09081]
  REST (114492845): RE1-silencing transcription factor [K09222]
  HOXD1 (114494592): homeobox protein Hox-D1 [K09301]
  HOXB1 (114503390): homeobox protein Hox-B1 [K09301]
  HOXA1 (114508148): homeobox protein Hox-A1 isoform X1 [K09301]
  OTX1 (114500713): homeobox protein OTX1 isoform X1 [K09326]
  HESX1 (114501832): homeobox expressed in ES cells 1 isoform X1 [K09354]
  114492309: LOW QUALITY PROTEIN: POU domain, class 5, transcription factor 1-like [K09367]
  POU5F1 (114494681): POU domain, class 5, transcription factor 1 [K09367]
  114505241: LOW QUALITY PROTEIN: POU domain, class 5, transcription factor 1-like [K09367]
  ISL1 (114504661): LOW QUALITY PROTEIN: insulin gene enhancer protein ISL-1 [K09370]
  ZFHX3 (114488235): zinc finger homeobox protein 3 [K09378]
  NANOG (114513899): homeobox protein NANOG [K10164]
  TBX3 (114509530): T-box transcription factor TBX3 isoform X1 [K10177]
  RIF1 (114493911): telomere-associated protein RIF1 [K11138]
  JAK1 (114498103): tyrosine-protein kinase JAK1 [K11217; EC 2.7.10.2]
  JAK3 (114503157): tyrosine-protein kinase JAK3 isoform X1 [K11218; EC 2.7.10.2]
  KAT6A (114508481): histone acetyltransferase KAT6A isoform X1 [K11305; EC 2.3.1.48]
  SETDB1 (114488934): LOW QUALITY PROTEIN: histone-lysine N-methyltransferase SETDB1 [K11421; EC 2.1.1.366]
  BMI1 (114493100): polycomb group RING finger protein 4 [K11459]
  PCGF2 (114503567): polycomb group RING finger protein 2 [K11460]
  PCGF6 (114497531): polycomb group RING finger protein 6 [K11470]
  JARID2 (114496351): protein Jumonji [K11478]
  PCGF1 (114500694): polycomb group RING finger protein 1 [K11487]
  PCGF3 (114489936): polycomb group RING finger protein 3 [K11488]
  PCGF5 (114496395): polycomb group RING finger protein 5 [K11489]
  ACVR1B (114512795): activin receptor type-1B [K13567; EC 2.7.11.30]
  ACVR1C (114494466): activin receptor type-1C isoform X1 [K13568; EC 2.7.11.30]
  BMPR1B (114493021): bone morphogenetic protein receptor type-1B [K13578; EC 2.7.11.30]
  ACVR2B (114501543): activin receptor type-2B isoform X1 [K13596; EC 2.7.11.30]
  SMARCAD1 (114493445): SWI/SNF-related matrix-associated actin-dependent regulator of chromatin subfamily A containing DEAD/H box 1 [K14439; EC 5.6.2.-]
  MEIS1 (114500882): homeobox protein Meis1 isoform X1 [K15613]
  SMAD5 (114509825): mothers against decapentaplegic homolog 5 [K16790]
  SMAD9 (114508607): mothers against decapentaplegic homolog 9 [K16791]
  SOX2 (114514961): transcription factor SOX-2 [K16796]
  ID2 (114499496): LOW QUALITY PROTEIN: DNA-binding protein inhibitor ID-2 [K17693]
  114506260: DNA-binding protein inhibitor ID-2-like [K17693]
  114497808: DNA-binding protein inhibitor ID-3 [K17694]
  ID4 (114496507): DNA-binding protein inhibitor ID-4 [K17695]
  KLF4 (114506600): Krueppel-like factor 4 isoform X1 [K17846]
  MYF5 (114513519): myogenic factor 5 [K18484]
  ZIC3 (114505213): zinc finger protein ZIC 3 isoform X1 [K18487]
  DLX5 (114507620): homeobox protein DLX-5 [K18489]
  LHX5 (114510431): LIM/homeobox protein Lhx5 [K18493]
  FGF2 (114502553): fibroblast growth factor 2 [K18497]
  DUSP9 (114504992): dual specificity protein phosphatase 9 [K18498; EC 3.1.3.16, 3.1.3.48]
  SKIL (114489096): Ski-like protein [K18499]
  INHBB (114514360): inhibin beta B chain [K22687]
  INHBC (114514047): inhibin beta C chain [K22688]
  INHBE (114513665): inhibin beta E chain [K22689]
  SMAD3 (114491384): mothers against decapentaplegic homolog 3 [K23605]

Name of this pathway: Signaling pathways regulating pluripotency of stem cells - Phyllostomus discolor (pale spear-nosed bat)
KEGG pathway pdic04550
Class: Cellular Processes > Cellular community - eukaryotes
